# Glycosaminoglycan degradation - Austrofundulus limnaeus (annual killifish)
KEGG pathway alim00531
Organism: Austrofundulus limnaeus (annual killifish) (Eukaryotes > Animals > Fishes > other Teleostei)
Genes are placed on KEGG's reference pathway by orthology. The organism may not use every step.
Class: Metabolism > Glycan biosynthesis and metabolism

[Heparan sulfate degradation (module M00078, complete in this genome)]
(1) Heparan sulfate <=> (GlcA)2 (GlcN)1 (GlcNAc)1 (LIdoA)1 (S)4. Heparan sulfate + H2O <=> Heparan sulfate + G13034 (R07811, EC 3.2.1.166, 3.2.1.-). Catalysed by heparanase: hpse (106524410); heparanase 2: hpse2 (106528207).
(2) (GlcA)2 (GlcN)1 (GlcNAc)1 (LIdoA)1 (S)4 => (GlcA)2 (GlcN)1 (GlcNAc)1 (LIdoA)1 (S)3. G13034 + H2O <=> G13035 + Sulfate (R07812, EC 3.1.6.13). Catalysed by iduronate 2-sulfatase: ids (106533195).
(3) (GlcA)2 (GlcN)1 (GlcNAc)1 (LIdoA)1 (S)3 => (GlcA)2 (GlcN)1 (GlcNAc)1 (S)3. G13035 + H2O <=> G13036 + L-Iduronic acid (R07813, EC 3.2.1.76). Catalysed by L-iduronidase: idua (106529500).
(4) (GlcA)2 (GlcN)1 (GlcNAc)1 (S)3 => (GlcA)2 (GlcN)1 (GlcNAc)1 (S)2. G13036 + H2O <=> G13037 + Sulfate (R07814, EC 3.10.1.1). Catalysed by N-sulfoglucosamine sulfohydrolase: sgsh (106534568).
(5) (GlcA)2 (GlcN)1 (GlcNAc)1 (S)2 => (GlcA)2 (GlcNAc)2 (S)2. Acetyl-CoA + G13037 <=> CoA + G13038 (R07815, EC 2.3.1.78). Catalysed by heparan-alpha-glucosaminide N-acetyltransferase: hgsnat (106515196), si:dkey-192p21.6 (106525611).
(6) (GlcA)2 (GlcNAc)2 (S)2 => (GlcA)2 (GlcNAc)1 (S)2. G13038 + H2O <=> G13039 + N-Acetyl-D-glucosamine (R07816, EC 3.2.1.50). Catalysed by alpha-N-acetylglucosaminidase: naglu (106518992).
(7) (GlcA)2 (GlcNAc)1 (S)2 => (GlcA)2 (GlcNAc)1 (S)1. Reaction R07817. No gene is listed for this step.
(8) (GlcA)2 (GlcNAc)1 (S)1 => (GlcA)1 (GlcNAc)1 (S)1. G13040 + H2O <=> G09660 + D-Glucuronate (R07818, EC 3.2.1.31). Catalysed by beta-glucuronidase: gusb (106525415).
(9) (GlcA)1 (GlcNAc)1 (S)1 => (GlcA)1 (GlcNAc)1. G09660 + H2O <=> G02632 + Sulfate (R07819, EC 3.1.6.14). Catalysed by N-acetylglucosamine-6-sulfatase: gnsa (106524433), gnsb (106526380).

[Keratan sulfate degradation (module M00079, complete in this genome)]
(1) Keratan sulfate => (Gal)2 (GlcNAc)2 (S)3. Reaction R07805. No gene is listed for this step.
(2) (Gal)2 (GlcNAc)2 (S)3 => (Gal)2 (GlcNAc)2 (S)2. G01945 + H2O <=> G01977 + Sulfate (R07806, EC 3.1.6.4). Catalysed by N-acetylgalactosamine-6-sulfatase: galns (106513999), galns (106535460).
(3) (Gal)2 (GlcNAc)2 (S)2 => (Gal)1 (GlcNAc)2 (S)2. G01977 + H2O <=> G13073 + D-Galactose (R07807, EC 3.2.1.23). Catalysed by beta-galactosidase: glb1 (106517036).
(4) (Gal)1 (GlcNAc)2 (S)2 => (Gal)1 (GlcNAc)2 (S)1. G13073 + H2O <=> G13074 + Sulfate (R07808, EC 3.1.6.14). Catalysed by N-acetylglucosamine-6-sulfatase: gnsa, gnsb.
(5) (Gal)1 (GlcNAc)2 (S)1 => (Gal)1 (GlcNAc)1 (S)1. G13074 + H2O <=> G01391 + N-Acetyl-D-glucosamine (R07809, EC 3.2.1.52). Catalysed by hexosaminidase: hexb (106510822), hexa (106514396).
  Alternative to steps 4-5: (Gal)1 (GlcNAc)2 (S)2 => (Gal)1 (GlcNAc)1 (S)1. G13073 + H2O <=> G01391 + N-Acetyl-D-glucosamine 6-sulfate (R07810, EC 3.2.1.52). Catalysed by hexosaminidase: hexb, hexa.

[Dermatan sulfate degradation (module M00076, complete in this genome)]
(1) Dermatan sulfate => (GalNAc)2 (GlcA)1 (LIdoA)1 (S)3. Reaction R07820. No gene is listed for this step.
(2) (GalNAc)2 (GlcA)1 (LIdoA)1 (S)3 => (GalNAc)2 (GlcA)1 (LIdoA)1 (S)2. G13041 + H2O <=> G13042 + Sulfate (R07821, EC 3.1.6.13). Catalysed by iduronate 2-sulfatase: ids.
(3) (GalNAc)2 (GlcA)1 (LIdoA)1 (S)2 => (GalNAc)2 (GlcA)1 (S)2. G13042 + H2O <=> G12336 + L-Iduronic acid (R07822, EC 3.2.1.76). Catalysed by L-iduronidase: idua.
(4) (GalNAc)2 (GlcA)1 (S)2 => (GalNAc)2 (GlcA)1 (S)1. G12336 + H2O <=> G13043 + Sulfate (R07823, EC 3.1.6.12). Catalysed by arylsulfatase B: arsb (106515071).
(5) (GalNAc)2 (GlcA)1 (S)1 => DWA-2. G13043 + H2O <=> DWA-2 + N-Acetylgalactosamine (R07824, EC 3.2.1.35). Catalysed by hyaluronoglucosaminidase: hyal3 (106513082), hyal2b (106516068), hyal1 (106516188), hyal2a (106516190), spam1 (106517222), hyal4 (106517223), hyal6 (106517224), 106531729.

[Further reactions]
  (GalNAc)2 (GlcA)1 (S)2 => DWA-2. G12336 + H2O <=> DWA-2 + N-Acetylgalactosamine 4-sulfate (R07825, EC 3.2.1.35). Catalysed by hyaluronoglucosaminidase: hyal3, hyal2b, hyal1, hyal2a, spam1, hyal4, hyal6, 106531729.
  Hyaluronic acid => (GlcA)2 (GlcNAc)2. Hyaluronic acid + H2O <=> Hyaluronic acid + G00526 (R10905, EC 3.2.1.35). Catalysed by hyaluronoglucosaminidase: hyal3, hyal2b, hyal1, hyal2a, spam1, hyal4, hyal6, 106531729.
  (GlcA)2 (GlcNAc)2 => (GlcA)1 (GlcNAc)2. G00526 + H2O <=> G00711 + D-Glucuronate (R10830, EC 3.2.1.31). Catalysed by beta-glucuronidase: gusb.

[Modules complete in this genome]
  Dermatan sulfate degradation (M00076)
  Chondroitin sulfate degradation (M00077)
  Heparan sulfate degradation (M00078)
  Keratan sulfate degradation (M00079)
